A KEGG organism pathway
Organism: Chryseoglobus sp. 28M-23 (Prokaryotes > Bacteria > Actinomycetota > Microcella)
Derived from the reference map by orthology, which does not show that the pathway is active here.
Only part of this genome's gene assignments is listed here.

## Reactions
- L-Tyrosine <=> 3-(4-Hydroxyphenyl)pyruvate. L-Tyrosine + 2-Oxoglutarate <=> 3-(4-Hydroxyphenyl)pyruvate + L-Glutamate (R00734, EC 2.6.1.1, 2.6.1.9). Catalysed by aspartate aminotransferase: IE160_10975; histidinol-phosphate aminotransferase: IE160_07710, IE160_12285.
- Succinate semialdehyde => Succinate. Succinate semialdehyde + NAD+ + H2O <=> Succinate + NADH + H+ (R00713, EC 1.2.1.16). Catalysed by succinate-semialdehyde dehydrogenase / glutarate-semialdehyde dehydrogenase: IE160_03885, IE160_07040, IE160_10435.
- Succinate semialdehyde => Succinate. Succinate semialdehyde + NADP+ + H2O <=> Succinate + NADPH + H+ (R00714, EC 1.2.1.16, 1.2.1.79). Catalysed by succinate-semialdehyde dehydrogenase / glutarate-semialdehyde dehydrogenase: IE160_03885, IE160_07040, IE160_10435.

This pathway is Tyrosine metabolism - Chryseoglobus sp. 28M-23.
KEGG pathway chre00350
Class: Metabolism > Amino acid metabolism
